Organism: Mus musculus (translated from human by orthology)
Modification: phosphorylation
Evidence: text mining, prediction, high-throughput screens or automatic expansion of pathway diagrams; not curated as such by hand; the effect may be indirect

Proteins and sites reported downstream:
Nos3: Ser1176 [REACH, Sparser; PMID 25015964, 28912893]
Pln: Ser16 [Sparser; PMID 20942811]

Upstream protein: Ucn2
Protein name: Urocortin-2